Organism: Kangiella profundi. Proteins placed by automatic annotation (unreviewed entries).

Sub-pathway: lipid IV(A) from (3R)-3-hydroxytetradecanoyl-[acyl-carrier-protein] and UDP-N-acetyl-alpha-D-glucosamine
Step 1 of 6: acyl-[acyl-carrier-protein]--UDP-N-acetylglucosamine O-acyltransferase (EC 2.3.1.129). Genes: lpxA (CW740_08865, A0A2K9A9E7)
  a (3R)-hydroxyacyl-[ACP] + UDP-N-acetyl-alpha-D-glucosamine = a UDP-3-O-[(3R)-3-hydroxyacyl]-N-acetyl-alpha-D-glucosamine + holo-[ACP] [RHEA:67812]
Step 2 of 6: UDP-3-O-acyl-N-acetylglucosamine deacetylase (EC 3.5.1.108). Genes: lpxC (CW740_03170, A0A2K9AH62)
  a UDP-3-O-[(3R)-3-hydroxyacyl]-N-acetyl-alpha-D-glucosamine + H2O = a UDP-3-O-[(3R)-3-hydroxyacyl]-alpha-D-glucosamine + acetate [RHEA:67816]
Step 4 of 6: UDP-2,3-diacylglucosamine diphosphatase (EC 3.6.1.54). Genes: lpxH (CW740_09225, A0A2K9A9K8)
  UDP-2-N,3-O-bis[(3R)-3-hydroxytetradecanoyl]-alpha-D-glucosamine + H2O = 2-N,3-O-bis[(3R)-3-hydroxytetradecanoyl]-alpha-D-glucosaminyl 1-phosphate + UMP + 2 H(+) [RHEA:25213]
Step 6 of 6: tetraacyldisaccharide 4'-kinase (EC 2.7.1.130). Genes: lpxK (CW740_06380, A0A2K9AMP4)
  a lipid A disaccharide + ATP = a lipid IVA + ADP + H(+) [RHEA:67840]

Pathway: lipid IV(A) biosynthesis (glycolipid biosynthesis) in Kangiella profundi.
